UMP biosynthesis via salvage pathway in Candidatus Cryosericum terrychapinii

Class: Pyrimidine metabolism. Proteins placed by automatic annotation (unreviewed entries).

Sub-pathway: uracil from uridine (phosphorylase route)
Step 1 of 1: uridine phosphorylase (EC 2.4.2.3); pyrimidine-nucleoside phosphorylase (EC 2.4.2.2). Genes: udp (SMC7_06240, A0A398D0T7)
  uridine + phosphate = alpha-D-ribose 1-phosphate + uracil [RHEA:24388]

Sub-pathway: UMP from uracil
Step 1 of 1: uracil phosphoribosyltransferase (EC 2.4.2.9). Genes: upp (SMC7_03320, A0A398CUL1)
  UMP + diphosphate = 5-phospho-alpha-D-ribose 1-diphosphate + uracil [RHEA:13017]
